One subsystem of KBase model GCF_001908275.1, a genome-scale metabolic model of Paenibacillus xylanexedens: 4 reactions and 5 genes.
The model file names no subsystems; reactions are grouped by the subsystem or pathway that their identifiers have in BiGG, VMH, KEGG or MetaCyc, so a group may be only a fragment of its pathway.

1. L-lysine carboxy-lyase (cadaverine-forming), EC 4.1.1.18
   L-Lysine + H+ -> CO2 + Cadaverine  (cytosol)
   Genes: BS614_RS23920
   KEGG R00462

2. 6-Amino-2-oxohexanoate cyclation
   2-Oxo-6-aminocaproate -> H2O + H+ + delta1-Piperideine-2-carboxylate  (cytosol)
   KEGG R04175

3. L-Lysine 2,3-aminomutase, EC 5.4.3.2
   L-Lysine <-> L-beta-Lysine  (cytosol)
   Genes: BS614_RS26215
   KEGG R00461

4. Butanoyl-CoA:(acceptor) 2,3-oxidoreductase, EC 1.3.1.44, 1.3.8.1
   NADH + H+ + Crotonyl-CoA -> NAD + Butyryl-CoA  (cytosol)
   Genes: BS614_RS26165 and BS614_RS06300 and BS614_RS25250
   KEGG R01171

Subsystem: Lysine degradation